7-cyano-7-deazaguanine biosynthesis in Winogradskyella arenosi

Class: Purine metabolism. Proteins placed by automatic annotation (unreviewed entries).

Member: 6-carboxytetrahydropterin synthase (EC 4.1.2.50). Genes: DFQ08_103433 (A0A368ZEC2), DFQ08_101470 (A0A368ZIQ6)
  7,8-dihydroneopterin 3'-triphosphate + H2O = 6-carboxy-5,6,7,8-tetrahydropterin + triphosphate + acetaldehyde + 2 H(+) [RHEA:27966]
Member: 7-carboxy-7-deazaguanine synthase (EC 4.3.99.3). Genes: queE (DFQ08_106136, A0A368ZGL3)
  6-carboxy-5,6,7,8-tetrahydropterin + H(+) = 7-carboxy-7-carbaguanine + NH4(+) [RHEA:27974]
